External stimuli response > gravity > sensing and signalling
Digitaria exilis, MapMan bin assignment (PLAZA 5.0)

Identifier: 26.3.1
Parent bin: External stimuli response > gravity
Child terms with annotated genes: External stimuli response > gravity > sensing and signalling > signalling protein factor (LAZY) (8); External stimuli response > gravity > sensing and signalling > regulatory protein factor (RLD) (3); External stimuli response > gravity > sensing and signalling > transcription factor (SCR) (6); External stimuli response > gravity > sensing and signalling > ubiquitin protein ligase (WAV3) (2); External stimuli response > gravity > sensing and signalling > signalling protein factor (ARG1) (7)

External stimuli response > gravity > sensing and signalling > signalling protein factor (LAZY) (8):
- Dexi9B01G0044540
- Dexi9A01G0045280
- Dexi2A01G0018710
- Dexi2B01G0031930
- Dexi9B01G0031730
- Dexi9A01G0032930
- Dexi2A01G0033100
- Dexi2B01G0017510

External stimuli response > gravity > sensing and signalling > regulatory protein factor (RLD) (3):
- Dexi5B01G0039500
- Dexi5A01G0039830
- Dexi3A01G0008150

External stimuli response > gravity > sensing and signalling > transcription factor (SCR) (6):
Dexi3A01G0001240, Dexi3B01G0000660, Dexi3B01G0001360, Dexi8A01G0001260, Dexi8A01G0005420, Dexi8B01G0001200

External stimuli response > gravity > sensing and signalling > ubiquitin protein ligase (WAV3) (2):
Dexi6A01G0010690, Dexi7B01G0000230

External stimuli response > gravity > sensing and signalling > signalling protein factor (ARG1) (7):
DexiUA01G0000210, DexiUA01G0000200, Dexi1A01G0029600, Dexi1B01G0025880, Dexi9A01G0043690, Dexi4B01G0010050, Dexi4A01G0009700
